(S)-allantoin degradation in Gymnodraco acuticeps

Class: Nitrogen metabolism. Proteins placed by automatic annotation (unreviewed entries).

Sub-pathway: allantoate from (S)-allantoin
Step 1 of 1: allantoinase (EC 3.5.2.5). Genes: zgc:103559 (A0A6P8VLT3)
  (S)-allantoin + H2O = allantoate + H(+) [RHEA:17029]
